Arginine biosynthesis - Tessaracoccus defluvii
KEGG pathway tdf00220
Organism: Tessaracoccus defluvii (Prokaryotes > Bacteria > Actinomycetota > Tessaracoccus)
Genes are placed on KEGG's reference pathway by orthology. The organism may not use every step.
Class: Metabolism > Amino acid metabolism

## Arginine biosynthesis, ornithine => arginine (module M00844, complete in this genome)
1. Carbamoyl phosphate + L-Ornithine => L-Citrulline. Carbamoyl phosphate + L-Ornithine <=> Orthophosphate + L-Citrulline (R01398, EC 2.1.3.3). Catalysed by ornithine carbamoyltransferase: argF (H9L22_12990).
2. L-Citrulline + L-Aspartate => N-(L-Arginino)succinate. ATP + L-Citrulline + L-Aspartate <=> AMP + Diphosphate + N-(L-Arginino)succinate (R01954, EC 6.3.4.5). Catalysed by argininosuccinate synthase: argG (H9L22_12855).
3. N-(L-Arginino)succinate => L-Arginine + Fumarate. N-(L-Arginino)succinate <=> Fumarate + L-Arginine (R01086, EC 4.3.2.1). Catalysed by argininosuccinate lyase: argH (H9L22_07205).

## Ornithine biosynthesis, glutamate => ornithine (module M00028, partly present)
1. L-Glutamate => N-Acetyl-L-glutamate. Acetyl-CoA + L-Glutamate <=> CoA + N-Acetyl-L-glutamate (R00259, EC 2.3.1.1). Catalysed by glutamate N-acetyltransferase / amino-acid N-acetyltransferase: argJ (H9L22_07225).
2. N-Acetyl-L-glutamate => N-Acetyl-L-glutamate 5-phosphate. ATP + N-Acetyl-L-glutamate <=> ADP + N-Acetyl-L-glutamate 5-phosphate (R02649, EC 2.7.2.8). Catalysed by acetylglutamate kinase: argB (H9L22_07220).
3. N-Acetyl-L-glutamate 5-phosphate => N-Acetyl-L-glutamate 5-semialdehyde. Reaction R03443. No gene is listed for this step.
4. N-Acetyl-L-glutamate 5-semialdehyde => N-Acetylornithine. N-Acetylornithine + 2-Oxoglutarate <=> N-Acetyl-L-glutamate 5-semialdehyde + L-Glutamate (R02283, EC 2.6.1.11). Catalysed by acetylornithine/N-succinyldiaminopimelate aminotransferase: H9L22_07215.
5. N-Acetylornithine <=> L-Ornithine. N-Acetylornithine + L-Glutamate <=> L-Ornithine + N-Acetyl-L-glutamate (R02282, EC 2.3.1.35). Catalysed by glutamate N-acetyltransferase / amino-acid N-acetyltransferase: argJ.

## Further reactions
* L-Glutamine => Carbamoyl phosphate. 2 ATP + L-Glutamine + HCO3- + H2O <=> 2 ADP + Orthophosphate + L-Glutamate + Carbamoyl phosphate (R00575, EC 6.3.5.5). Catalysed by carbamoyl-phosphate synthase large subunit: carB (H9L22_05220), H9L22_12750; carbamoyl-phosphate synthase small subunit: carA (H9L22_05215).
* L-Glutamate <=> Ammonia. L-Glutamate + NADP+ + H2O <=> 2-Oxoglutarate + Ammonia + NADPH + H+ (R00248, EC 1.4.1.4). Catalysed by glutamate dehydrogenase (NADP+): gdhA (H9L22_03565).
* L-Glutamine => Ammonia. L-Glutamine + H2O <=> L-Glutamate + Ammonia (R00256, EC 3.5.1.2, 6.3.5.5). Catalysed by glutaminase: glsA (H9L22_03065); carbamoyl-phosphate synthase large subunit: carB, H9L22_12750; carbamoyl-phosphate synthase small subunit: carA; phosphoribosylformylglycinamidine synthase subunit PurQ / glutaminase: purQ (H9L22_00570).

## Modules complete in this genome
* Arginine biosynthesis, ornithine => arginine (M00844)
